Organism: Ligilactobacillus salivarius UCC118. Proteins placed by automatic annotation (unreviewed entries).

Sub-pathway: (S)-3-hydroxy-3-methylglutaryl-CoA from (R)-mevalonate
Step 1 of 1: hydroxymethylglutaryl-CoA reductase (EC 1.1.1.88). Genes: LSL_0224 (Q1WV78)
  (R)-mevalonate + 2 NAD(+) + CoA = (3S)-3-hydroxy-3-methylglutaryl-CoA + 2 NADH + 2 H(+) [RHEA:14833]

Pathway: (R)-mevalonate degradation (metabolic intermediate metabolism) in Ligilactobacillus salivarius UCC118.
